Upstream protein: Ptgs2
Organism: Rattus norvegicus (translated from human by orthology)
Modification: phosphorylation
Evidence: text mining, prediction, high-throughput screens or automatic expansion of pathway diagrams; not curated as such by hand; the effect may be indirect
Protein name: Prostaglandin G/H synthase 2

Proteins and sites reported downstream:
- Mapt: Ser513 [REACH, Sparser; PMID 29245902]; Ser711 [REACH; PMID 29245902]
- Myl12b: Thr19 [REACH; PMID 25575814]; Ser20 [REACH; PMID 25575814]
- Ppp1r12a: Thr697 [REACH; PMID 25575814]
- Pten: Ser380 [REACH; PMID 20854947]
- Ptk2: Ser722 [REACH; PMID 24021281]
- Stat3: Ser727 [BEL-Large-Corpus; PMID 16278387]